Organism: Cardamine hirsuta
Source: MapMan bin assignment (PLAZA 5.0)

Genes assigned to this bin (2):
- CARHR198400
- CARHR198410

MapMan bin: External stimuli response > pathogen > effector-triggered immunity (ETI) network > EDS1-PAD4/SAG101 signalling heterodimers > component SAG101
Identifier: 26.9.2.4.3
Parent bin: External stimuli response > pathogen > effector-triggered immunity (ETI) network > EDS1-PAD4/SAG101 signalling heterodimers
